Pathway: Colorectal cancer - Bubalus bubalis (water buffalo)
KEGG pathway bbub05210
Organism: Bubalus bubalis (water buffalo) (Eukaryotes > Animals > Mammals > Artiodactyla)
Derived from the reference map by orthology, which does not show that the pathway is active here.
Class: Human Diseases > Cancer: specific types

## Interactions and regulation (reference wiring, genes placed by orthology)
- Key: -> activation, -| inhibition, => induced expression, =| repressed expression, --- binding, -+- dissociation, ..> indirect effect, -/- lost interaction, ... state change.
- GSK3B -/- CTNNB1
- CTNNB1 -> TCF7 group (TCF7, TCF7L1, TCF7L2, LEF1)
- TCF7 group => BIRC5/123334696 [BIRC5]; MYC; CCND1
- KRAS -> PIK3CA group (PIK3CA, PIK3CB, PIK3CD, PIK3R2, PIK3R1, 102395384 [PIK3R1_2_3]); BRAF/RAF1/ARAF; RALGDS
- PIK3CA group -> AKT3/AKT1/AKT2
- AKT3/AKT1/AKT2 phosphorylates GSK3B, BAD and CASP9
- BRAF/RAF1/ARAF phosphorylates MAP2K1/MAP2K2
- MAP2K1/MAP2K2 phosphorylates MAPK1/MAPK3
- MAPK1/MAPK3 phosphorylates JUN, FOS and MYC
- MYC => CCND1
- FOS => CCND1
- JUN => CCND1
- RALGDS -> RALA/RALB
- RALA/RALB -> RAC1/RAC2/RHOA
- RAC1/RAC2/RHOA -> MAPK8/MAPK10/MAPK9
- the complex of TGFBR1 + TGFBR2 -/- SMAD2/SMAD3
- SMAD2/SMAD3 --- SMAD4
- CASP3 -> DCC
- DCC -/- the complex of CASP9 + APPL1
- the complex of CASP9 + APPL1 -/- CASP3
- BAX -| BCL2
- EGF -> EGFR
- EGFR -> GRB2
- EGFR -> PIK3CA group (indirect effect)
- GRB2 -> SOS1/SOS2
- SOS1/SOS2 -> KRAS/NRAS/112587129 [HRAS]
- KRAS/NRAS/112587129 [HRAS] -> BRAF/RAF1/ARAF
- BRAF/RAF1/ARAF -> MAP2K1/MAP2K2 (phosphorylation)
- MAP2K1/MAP2K2 -> MAPK1/MAPK3 (phosphorylation)
- PIK3CA group -> Phosphatidylinositol-3,4,5-trisphosphate
- Phosphatidylinositol-3,4,5-trisphosphate -> AKT3/AKT1/AKT2
- AKT3/AKT1/AKT2 -> MTOR
- MTOR -> RPS6KB1/RPS6KB2
- PMAIP1 -| BCL2
- BCL2L11 -| BCL2
- BAD -| BCL2
- BBC3 -| BCL2
- TP53 -/- CDKN1A; GADD45A/GADD45B/GADD45G; BAX; BAK1; DDB2; POLK
- TGFA -> EGFR
- EREG -> EGFR
- AREG -> EGFR

## Genes
- PIK3CA (102400519): phosphatidylinositol 4,5-bisphosphate 3-kinase catalytic subunit alpha isoform [K00922; EC 2.7.1.153]
- PIK3CB (102404165): phosphatidylinositol 4,5-bisphosphate 3-kinase catalytic subunit beta isoform isoform X1 [K00922; EC 2.7.1.153]
- PIK3CD (102404610): phosphatidylinositol 4,5-bisphosphate 3-kinase catalytic subunit delta isoform isoform X1 [K00922; EC 2.7.1.153]
- APC (102396874): adenomatous polyposis coli protein isoform X1 [K02085]
- APC2 (102413003): adenomatous polyposis coli protein 2 isoform X2 [K02085]
- CTNNB1 (102396277): catenin beta-1 [K02105]
- AXIN1 (102394098): axin-1 isoform X1 [K02157]
- BAD (102414298): bcl2-associated agonist of cell death [K02158]
- BAX (102400076): apoptosis regulator BAX isoform X1 [K02159]
- BCL2 (102402077): apoptosis regulator Bcl-2 isoform X3 [K02161]
- CASP3 (102415768): caspase-3 [K02187; EC 3.4.22.56]
- TCF7 (102408996): transcription factor 7 isoform X2 [K02620]
- 102395384: phosphoinositide-3-kinase regulatory subunit alpha/beta/delta [K02649]
- PIK3R2 (102404517): phosphatidylinositol 3-kinase regulatory subunit beta isoform X1 [K02649]
- PIK3R1 (102415109): phosphatidylinositol 3-kinase regulatory subunit alpha isoform X1 [K02649]
- 112587129: GTPase HRas-like [K02833]
- GSK3B (102401080): glycogen synthase kinase-3 beta isoform X2 [K03083; EC 2.7.11.26]
- SOS1 (102392913): son of sevenless homolog 1 isoform X3 [K03099]
- SOS2 (102412823): son of sevenless homolog 2 [K03099]
- POLK (102395618): DNA polymerase kappa isoform X3 [K03511; EC 2.7.7.7]
- EGF (102416325): LOW QUALITY PROTEIN: pro-epidermal growth factor [K04357]
- EGFR (102398103): epidermal growth factor receptor [K04361; EC 2.7.10.1]
- GRB2 (102394713): growth factor receptor-bound protein 2 [K04364]
- BRAF (102401079): serine/threonine-protein kinase B-raf isoform X2 [K04365; EC 2.7.11.1]
- RAF1 (102412922): RAF proto-oncogene serine/threonine-protein kinase isoform X1 [K04366; EC 2.7.11.1]
- MAP2K1 (102396842): dual specificity mitogen-activated protein kinase kinase 1 isoform X1 [K04368; EC 2.7.12.2]
- MAP2K2 (102401744): dual specificity mitogen-activated protein kinase kinase 2 isoform X1 [K04369; EC 2.7.12.2]
- MAPK1 (102396206): mitogen-activated protein kinase 1 isoform X1 [K04371; EC 2.7.11.24]
- MAPK3 (102403296): mitogen-activated protein kinase 3 [K04371; EC 2.7.11.24]
- MYC (102402664): myc proto-oncogene protein isoform X1 [K04377]
- FOS (102393791): proto-oncogene C-Fos [K04379]
- AXIN2 (102388903): axin-2 [K04385]
- TGFBR2 (102415303): TGF-beta receptor type-2 isoform X1 [K04388; EC 2.7.11.30]
- RAC1 (102392559): ras-related C3 botulinum toxin substrate 1 isoform X1 [K04392]
- CASP9 (102412012): caspase-9 [K04399; EC 3.4.22.62]
- GADD45A (102401934): growth arrest and DNA damage-inducible protein GADD45 alpha [K04402]
- GADD45B (102410115): growth arrest and DNA damage-inducible protein GADD45 beta [K04402]
- GADD45G (102410587): growth arrest and DNA damage-inducible protein GADD45 gamma [K04402]
- MAPK8 (102393434): mitogen-activated protein kinase 8 isoform X2 [K04440; EC 2.7.11.24]
- MAPK10 (102396572): mitogen-activated protein kinase 10 isoform X2 [K04440; EC 2.7.11.24]
- MAPK9 (102403452): mitogen-activated protein kinase 9 isoform X5 [K04440; EC 2.7.11.24]
- JUN (102405224): transcription factor AP-1 [K04448]
- TP53 (102402069): cellular tumor antigen p53 isoform X1 [K04451]
- AKT3 (102391021): RAC-gamma serine/threonine-protein kinase isoform X4 [K04456; EC 2.7.11.1]
- AKT1 (102397969): RAC-alpha serine/threonine-protein kinase isoform X1 [K04456; EC 2.7.11.1]
- AKT2 (102398761): RAC-beta serine/threonine-protein kinase [K04456; EC 2.7.11.1]
- TCF7L1 (102410081): transcription factor 7-like 1 isoform X2 [K04490]
- TCF7L2 (102393101): transcription factor 7-like 2 isoform X10 [K04491]
- LEF1 (102409520): lymphoid enhancer-binding factor 1 isoform X1 [K04492]
- SMAD2 (102406564): mothers against decapentaplegic homolog 2 isoform X1 [K04500]
- SMAD4 (102390834): mothers against decapentaplegic homolog 4 isoform X1 [K04501]
- CCND1 (102411133): G1/S-specific cyclin-D1 [K04503]
- RHOA (102402025): transforming protein RhoA [K04513]
- TGFBR1 (102396812): TGF-beta receptor type-1 precursor [K04674; EC 2.7.11.30]
- RPS6KB1 (102402840): ribosomal protein S6 kinase beta-1 isoform X4 [K04688; EC 2.7.11.1]
- RPS6KB2 (102413442): ribosomal protein S6 kinase beta-2 [K04688; EC 2.7.11.1]
- CDKN1A (102403077): cyclin-dependent kinase inhibitor 1 [K06625]
- DCC (102403456): netrin receptor DCC isoform X3 [K06765]
- MTOR (102407977): serine/threonine-protein kinase mTOR [K07203; EC 2.7.11.1]
- KRAS (102392995): GTPase KRas isoform X2 [K07827]
- NRAS (102399487): GTPase NRas isoform X2 [K07828]
- RALA (102400111): Ras-related protein Ral-A [K07834]
- RALB (102396158): Ras-related protein Ral-B [K07835]
- RAC2 (102393591): ras-related C3 botulinum toxin substrate 2 isoform X1 [K07860]
- BIRC5 (102396201): baculoviral IAP repeat-containing protein 5 [K08731]
- 123334696: baculoviral IAP repeat-containing protein 5-like [K08731]
- RALGDS (102404125): ral guanine nucleotide dissociation stimulator [K08732]
- APPL1 (102414857): DCC-interacting protein 13 alpha [K08733]
- MLH1 (102404411): DNA mismatch repair protein MLH1 [K08734]
- MSH2 (102409227): DNA mismatch repair protein MSH2 [K08735]
- MSH3 (102415934): DNA mismatch repair protein MSH3 [K08736]
- MSH6 (102409894): DNA mismatch repair protein MSH6 [K08737]
- 102391189: cytochrome c [K08738]
- 112581627: cytochrome c [K08738]
- TGFA (102406217): protransforming growth factor alpha isoform X1 [K08774]
- ARAF (102392863): serine/threonine-protein kinase A-Raf isoform X2 [K08845; EC 2.7.11.1]
- AREG (102391212): amphiregulin [K09782]
- EREG (102395199): epiregulin [K09784]
- PMAIP1 (102396135): phorbol-12-myristate-13-acetate-induced protein 1 [K10131]
- BBC3 (102415717): bcl-2-binding component 3 [K10132]
- DDB2 (102390671): DNA damage-binding protein 2 isoform X4 [K10140]
- TGFB1 (102413660): transforming growth factor beta-1 proprotein isoform X2 [K13375]
- TGFB2 (102390629): transforming growth factor beta-2 proprotein isoform X3 [K13376]
- TGFB3 (102389416): transforming growth factor beta-3 proprotein [K13377]
- BAK1 (102403948): bcl-2 homologous antagonist/killer [K14021]
- BCL2L11 (102414387): bcl-2-like protein 11 isoform X2 [K16341]
- SMAD3 (102400710): mothers against decapentaplegic homolog 3 isoform X1 [K23605]
